# Apoptosis - fly - Bradysia coprophila
KEGG pathway bcoo04214
Organism: Bradysia coprophila (Eukaryotes > Animals > Insects > Diptera)
Derived from the reference map by orthology, which does not show that the pathway is active here.
Class: Cellular Processes > Cell growth and death

Interactions and regulation (reference wiring, genes placed by orthology)
- EcR/usp induces expression of 119067037 [DRONC]/119072755 [DRONC]/119084446 [DRONC], Eip74EF, br and 119067075 [EIP93F].
- 119067075 [EIP93F] induces expression of 119077191 [HID], Dark, 119067037 [DRONC]/119072755 [DRONC]/119084446 [DRONC] and 119067220 [CASP7] group (119067220 [CASP7], 119069160 [CASP7], 119071902 [CASP7], 119073963 [CASP7], 119078540 [CASP7]).
- br induces expression of 119067037 [DRONC]/119072755 [DRONC]/119084446 [DRONC], 119077191 [HID] and 119067220 [CASP7] group.
- Eip74EF induces expression of 119077191 [HID] and 119067220 [CASP7] group.
- 119067086 [EIF2AK3] activates crc.
- Dark activates 119067037 [DRONC]/119072755 [DRONC]/119084446 [DRONC].
- 119067037 [DRONC]/119072755 [DRONC]/119084446 [DRONC] activates 119067220 [CASP7] group.
- 119067220 [CASP7] group inhibits 119080286 [EGD1], eIF5 and Parp1/119076293 [PARP1].
- 119074810 [CASP8] activates 119067220 [CASP7] group.
- Egfr activates Ras85D/119085786 [KRAS].
- Ras85D/119085786 [KRAS] activates Raf.
- Raf activates rl.
- rl inhibits 119077191 [HID].
- The complex of hpo + sav + 119084114 [LATS1_2]/119085644 [LATS1_2] induces expression of 119077191 [HID].
- Traf4 activates Ask1.
- Ask1 indirectly activates bsk.
- bsk activates Jra by phosphorylation.
- Jra induces expression of 119077191 [HID] and 119081245 [DUSP10].
- 119081245 [DUSP10] inhibits bsk.
- egr activates wgn.
- wgn activates Traf6.
- Traf6 activates the complex of Tab2 + Tak1.
- Tak1 activates 119074769 [MAP2K7] by phosphorylation.
- 119074769 [MAP2K7] activates bsk by phosphorylation.

Genes
- 119080286: transcription factor BTF3 homolog 4-like [K01527]
- Dark (119066435): apoptotic protease-activating factor [K02084]
- br (119067527): broad-complex core protein [K02174]
- Debcl (119072083): Bcl-2-related ovarian killer protein [K02561]
- Traf6 (119071533): TNF receptor-associated factor 6 [K03175; EC 2.3.2.27]
- eIF5 (119067353): translation initiation factor 5 [K03262]
- 119079530: peroxiredoxin-like isoform X1 [K03386; EC 1.11.1.24]
- 119083316: LOW QUALITY PROTEIN: peroxiredoxin-1-like [K03386; EC 1.11.1.24]
- Egfr (119081318): epidermal growth factor receptor isoform X1 [K04361; EC 2.7.10.1]
- Raf (119076032): raf homolog serine/threonine-protein kinase Raf isoform X1 [K04365; EC 2.7.11.1]
- rl (119082390): mitogen-activated protein kinase ERK-A [K04371; EC 2.7.11.24]
- crc (119075668): cyclic AMP-dependent transcription factor ATF-4 [K04374]
- 119067220: caspase-like [K04397; EC 3.4.22.60]
- 119069160: caspase-1-like [K04397; EC 3.4.22.60]
- 119071902: caspase-3-like [K04397; EC 3.4.22.60]
- 119073963: caspase-like [K04397; EC 3.4.22.60]
- 119078540: caspase-like [K04397; EC 3.4.22.60]
- 119074810: caspase-8-like isoform X1 [K04398; EC 3.4.22.61]
- Tab2 (119085352): TAK1-binding protein 2 [K04404]
- hpo (119081389): serine/threonine kinase 3 [K04412]
- Ask1 (119081649): mitogen-activated protein kinase kinase kinase 15 isoform X1 [K04426; EC 2.7.11.25]
- Tak1 (119068547): mitogen-activated protein kinase kinase kinase 7 [K04427; EC 2.7.11.25]
- 119074769: dual specificity mitogen-activated protein kinase kinase hemipterous-like isoform X1 [K04431; EC 2.7.12.2]
- bsk (119078838): stress-activated protein kinase JNK isoform X1 [K04440; EC 2.7.11.24]
- Jra (119073609): transcription factor AP-1 [K04448]
- 119068278: apoptosis-inducing factor 1, mitochondrial-like [K04727; EC 1.-.-.-]
- tefu (119075864): serine/threonine-protein kinase ATM [K04728; EC 2.7.11.1]
- 119080392: translocator protein-like [K05770]
- Marf (119078063): transmembrane GTPase Marf isoform X1 [K06030; EC 3.6.5.-]
- 119085620: serine/threonine-protein kinase ATR-like [K06640; EC 2.7.11.1]
- Ras85D (119077923): ras-like protein 1 [K07827]
- 119085786: ras-like protein 1 [K07827]
- Miro (119081418): mitochondrial Rho GTPase 1 [K07870; EC 3.6.5.-]
- HtrA2 (119066862): serine protease HTRA2, mitochondrial [K08669; EC 3.4.21.108]
- 119073776: cytochrome c-like [K08738]
- 119076965: cytochrome c [K08738]
- 119084114: serine/threonine-protein kinase Warts-like [K08791; EC 2.7.11.1]
- 119085644: serine/threonine-protein kinase Warts-like [K08791; EC 2.7.11.1]
- 119067086: eukaryotic translation initiation factor 2-alpha kinase-like [K08860; EC 2.7.11.1]
- Eip74EF (119080656): E74-like factor 1/2/4 [K09428]
- Traf4 (119066457): TNF receptor-associated factor 4 [K09848]
- Bruce (119070357): baculoviral IAP repeat-containing protein 6 isoform X1 [K10586; EC 2.3.2.23]
- usp (119072050): nuclear receptor subfamily 2 group B member 4 [K14030]
- EcR (119071184): ecdysone receptor [K14034]
- egr (119079334): eiger [K16678]
- wgn (119069507): wengen [K16679]
- sav (119069588): scaffold protein salvador [K16686]
- Drp1 (119075654): dynamin-1-like protein [K17065; EC 3.6.5.5]
- 119069161: caspase-1-like [K20008; EC 3.4.22.-]
- 119067037: caspase Dronc-like [K20009; EC 3.4.22.-]
- 119072755: caspase Dronc-like [K20009; EC 3.4.22.-]
- 119084446: caspase Dronc-like [K20009; EC 3.4.22.-]
- 119067075: ecdysone-induced protein 93F, isoform B [K20015]
- 119077191: cell death protein hid [K20016]
- 119081245: dual specificity protein phosphatase 7 [K20216; EC 3.1.3.16, 3.1.3.48]
- 119076293: poly [ADP-ribose] polymerase-like [K24070; EC 2.4.2.30]
- Parp1 (119076817): poly [ADP-ribose] polymerase [K24070; EC 2.4.2.30]
